Organism: Loigolactobacillus backii TMW 1.1989, genome GCF_001663675.1 (Bacilli); 23 of 26 orthologous groups of one pathway present.

- AlaS, Alanyl-tRNA synthetase (COG0013; EC 6.1.1.7): AYR53_RS07405 (WP_068223356.1, 879 aa)
  tRNA(Ala) + L-alanine + ATP = L-alanyl-tRNA(Ala) + AMP + diphosphate
- AsnS, Aspartyl/asparaginyl-tRNA synthetase (COG0017; EC 6.1.1.22): AYR53_RS09155 (WP_068280630.1, 432 aa)
  tRNA(Asn) + L-asparagine + ATP = L-asparaginyl-tRNA(Asn) + AMP + diphosphate + H(+)
- ArgS, Arginyl-tRNA synthetase (COG0018; EC 6.1.1.19): AYR53_RS07960 (WP_068280851.1, 564 aa)
  tRNA(Arg) + L-arginine + ATP = L-arginyl-tRNA(Arg) + AMP + diphosphate
- AspS, Aspartyl-tRNA synthetase (COG0173; EC 6.1.1.12): AYR53_RS08685 (WP_068224524.1, 592 aa)
  tRNA(Asp) + L-aspartate + ATP = L-aspartyl-tRNA(Asp) + AMP + diphosphate
- CysS, Cysteinyl-tRNA synthetase (COG0215; EC 6.1.1.16): AYR53_RS06565 (WP_068281089.1, 469 aa)
  tRNA(Cys) + L-cysteine + ATP = L-cysteinyl-tRNA(Cys) + AMP + diphosphate
- GatA, Asp-tRNAAsn/Glu-tRNAGln amidotransferase A subunit or related amidase (COG0154; EC 6.3.5.7): AYR53_RS12250 (WP_068225439.1, 487 aa)
  L-glutamyl-tRNA(Gln) + L-glutamine + ATP + H2O = L-glutaminyl-tRNA(Gln) + L-glutamate + ADP + phosphate + H(+)
- GatB, Asp-tRNAAsn/Glu-tRNAGln amidotransferase B subunit (COG0064): AYR53_RS12245 (WP_068225438.1, 476 aa)
- GatC, Asp-tRNAAsn/Glu-tRNAGln amidotransferase C subunit (COG0721): AYR53_RS12255 (WP_068225440.1, 104 aa)
- GlyS, Glycyl-tRNA synthetase beta subunit (COG0751; EC 6.1.1.14): AYR53_RS08785 (WP_068280755.1, 693 aa)
  tRNA(Gly) + glycine + ATP = glycyl-tRNA(Gly) + AMP + diphosphate
- GlyQ, Glycyl-tRNA synthetase alpha subunit (COG0752; EC 6.1.1.14): AYR53_RS08780 (WP_068280758.1, 301 aa)
  tRNA(Gly) + glycine + ATP = glycyl-tRNA(Gly) + AMP + diphosphate
- HisS, Histidyl-tRNA synthetase (COG0124; EC 6.1.1.21): AYR53_RS08680 (WP_068224527.1, 429 aa)
  tRNA(His) + L-histidine + ATP = L-histidyl-tRNA(His) + AMP + diphosphate + H(+)
- IleS, Isoleucyl-tRNA synthetase (COG0060; EC 6.1.1.5): AYR53_RS10400 (WP_068280376.1, 930 aa)
  tRNA(Ile) + L-isoleucine + ATP = L-isoleucyl-tRNA(Ile) + AMP + diphosphate
- LeuS, Leucyl-tRNA synthetase (COG0495; EC 6.1.1.4): AYR53_RS07920 (WP_068223557.1, 806 aa)
  tRNA(Leu) + L-leucine + ATP = L-leucyl-tRNA(Leu) + AMP + diphosphate
- LysU, Lysyl-tRNA synthetase (class II) (COG1190; EC 6.1.1.6): AYR53_RS00270 (WP_167574661.1, 497 aa)
  tRNA(Lys) + L-lysine + ATP = L-lysyl-tRNA(Lys) + AMP + diphosphate
- MetG, Methionyl-tRNA synthetase (COG0143; EC 6.1.1.10): AYR53_RS05590 (WP_068225586.1, 676 aa)
  tRNA(Met) + L-methionine + ATP = L-methionyl-tRNA(Met) + AMP + diphosphate
- PheS, Phenylalanyl-tRNA synthetase alpha subunit (COG0016; EC 6.1.1.20): AYR53_RS08220 (WP_068223709.1, 349 aa)
  tRNA(Phe) + L-phenylalanine + ATP = L-phenylalanyl-tRNA(Phe) + AMP + diphosphate + H(+)
- PheT, Phenylalanyl-tRNA synthetase beta subunit (COG0072; EC 6.1.1.20): AYR53_RS08225 (WP_068223712.1, 804 aa)
  tRNA(Phe) + L-phenylalanine + ATP = L-phenylalanyl-tRNA(Phe) + AMP + diphosphate + H(+)
- ProS, Prolyl-tRNA synthetase (COG0442; EC 6.1.1.15): AYR53_RS03970 (WP_068279156.1, 477 aa), AYR53_RS08465 (WP_068224644.1, 570 aa)
  tRNA(Pro) + L-proline + ATP = L-prolyl-tRNA(Pro) + AMP + diphosphate
- SerS, Seryl-tRNA synthetase (COG0172; EC 6.1.1.11): AYR53_RS01615 (WP_068279690.1, 424 aa)
  (1) tRNA(Ser) + L-serine + ATP = L-seryl-tRNA(Ser) + AMP + diphosphate + H(+). (2) tRNA(Sec) + L-serine + ATP = L-seryl-tRNA(Sec) + AMP + diphosphate + H(+)
- TrpS, Tryptophanyl-tRNA synthetase (COG0180; EC 6.1.1.2): AYR53_RS01505 (WP_068226169.1, 338 aa)
  tRNA(Trp) + L-tryptophan + ATP = L-tryptophyl-tRNA(Trp) + AMP + diphosphate + H(+)
- TyrS, Tyrosyl-tRNA synthetase (COG0162; EC 6.1.1.1): AYR53_RS00465 (WP_068279965.1, 418 aa)
  tRNA(Tyr) + L-tyrosine + ATP = L-tyrosyl-tRNA(Tyr) + AMP + diphosphate + H(+)
- ThrS, Threonyl-tRNA synthetase (COG0441; EC 6.1.1.3): AYR53_RS08105 (WP_068223648.1, 661 aa)
  tRNA(Thr) + L-threonine + ATP = L-threonyl-tRNA(Thr) + AMP + diphosphate + H(+)
- ValS, Valyl-tRNA synthetase (COG0525; EC 6.1.1.9): AYR53_RS10560 (WP_068226230.1, 887 aa)
  tRNA(Val) + L-valine + ATP = L-valyl-tRNA(Val) + AMP + diphosphate
Not found in this genome: GRS1 (COG0423), LysS (COG1384), SepRS (COG2024)

Pathway or system: Aminoacyl-tRNA synthetases.
